Siroheme biosynthesis in Pseudooceanicola pacificus

Class: Porphyrin-containing compound metabolism. Proteins placed by automatic annotation (unreviewed entries).

Sub-pathway: sirohydrochlorin from precorrin-2
Step 1 of 1: precorrin-2 dehydrogenase (EC 1.3.1.76). Genes: cobA (GLS40_01210, A0A844VY52), GLS40_11230 (A0A844W6Z2)
  precorrin-2 + NAD(+) = sirohydrochlorin + NADH + 2 H(+) [RHEA:15613]

Not placed at a step:
Other members. Genes: cobA (GLS40_16145, A0A844W5K1)
